IMP biosynthesis via de novo pathway in Micrococcus cohnii

Class: Purine metabolism. Proteins placed by automatic annotation (unreviewed entries).

Sub-pathway: IMP from 5-formamido-1-(5-phospho-D-ribosyl)imidazole-4-carboxamide
Step 1 of 1: IMP cyclohydrolase (EC 3.5.4.10); phosphoribosylaminoimidazolecarboxamide formyltransferase (EC 2.1.2.3). Genes: purH (HDA30_000064, A0A7W7GJT9)
  IMP + H2O = 5-formamido-1-(5-phospho-D-ribosyl)imidazole-4-carboxamide [RHEA:18445]
  (6R)-10-formyltetrahydrofolate + 5-amino-1-(5-phospho-beta-D-ribosyl)imidazole-4-carboxamide = 5-formamido-1-(5-phospho-D-ribosyl)imidazole-4-carboxamide + (6S)-5,6,7,8-tetrahydrofolate [RHEA:22192]

Sub-pathway: N(1)-(5-phospho-D-ribosyl)glycinamide from 5-phospho-alpha-D-ribose 1-diphosphate
Step 1 of 2: amidophosphoribosyltransferase (EC 2.4.2.14). Genes: purF (HDA30_001391, A0A7W7GPF1)
  5-phospho-beta-D-ribosylamine + L-glutamate + diphosphate = 5-phospho-alpha-D-ribose 1-diphosphate + L-glutamine + H2O [RHEA:14905]

Sub-pathway: N(2)-formyl-N(1)-(5-phospho-D-ribosyl)glycinamide from N(1)-(5-phospho-D-ribosyl)glycinamide (10-formyl THF route)
Step 1 of 1: phosphoribosylglycinamide formyltransferase 1 (EC 2.1.2.2). Genes: purN (HDA30_000062, A0A7W7DXI7)
  N(1)-(5-phospho-beta-D-ribosyl)glycinamide + (6R)-10-formyltetrahydrofolate = N(2)-formyl-N(1)-(5-phospho-beta-D-ribosyl)glycinamide + (6S)-5,6,7,8-tetrahydrofolate + H(+) [RHEA:15053]

Sub-pathway: 5-amino-1-(5-phospho-D-ribosyl)imidazole from N(2)-formyl-N(1)-(5-phospho-D-ribosyl)glycinamide
Step 1 of 2: phosphoribosylformylglycinamidine synthase (EC 6.3.5.3). Genes: purS (HDA30_001942, A0A7W7GQH2), purL (HDA30_001940, A0A7W7GQI5)
  N(2)-formyl-N(1)-(5-phospho-beta-D-ribosyl)glycinamide + L-glutamine + ATP + H2O = 2-formamido-N(1)-(5-O-phospho-beta-D-ribosyl)acetamidine + L-glutamate + ADP + phosphate + H(+) [RHEA:17129]
Step 1 of 2: phosphoribosylformylglycinamidine synthase (EC 6.3.5.3); glutaminase (EC 3.5.1.2). Genes: purQ (HDA30_001941, A0A7W7GQI4)
  N(2)-formyl-N(1)-(5-phospho-beta-D-ribosyl)glycinamide + L-glutamine + ATP + H2O = 2-formamido-N(1)-(5-O-phospho-beta-D-ribosyl)acetamidine + L-glutamate + ADP + phosphate + H(+) [RHEA:17129]
  L-glutamine + H2O = L-glutamate + NH4(+) [RHEA:15889]
Step 2 of 2: phosphoribosylformylglycinamidine cyclo-ligase (EC 6.3.3.1). Genes: purM (HDA30_001392, A0A7W7GPG5)
  2-formamido-N(1)-(5-O-phospho-beta-D-ribosyl)acetamidine + ATP = 5-amino-1-(5-phospho-beta-D-ribosyl)imidazole + ADP + phosphate + H(+) [RHEA:23032]

Sub-pathway: 5-amino-1-(5-phospho-D-ribosyl)imidazole-4-carboxylate from 5-amino-1-(5-phospho-D-ribosyl)imidazole (N5-CAIR route)
Step 1 of 2: 5-(carboxyamino)imidazole ribonucleotide synthase (EC 6.3.4.18). Genes: purK (HDA30_000127, A0A7W7GM25)
  5-amino-1-(5-phospho-beta-D-ribosyl)imidazole + hydrogencarbonate + ATP = 5-carboxyamino-1-(5-phospho-D-ribosyl)imidazole + ADP + phosphate + 2 H(+) [RHEA:19317]
Step 2 of 2: 5-(carboxyamino)imidazole ribonucleotide mutase (EC 5.4.99.18). Genes: purE (HDA30_000126, A0A7W7GM30)
  5-carboxyamino-1-(5-phospho-D-ribosyl)imidazole + H(+) = 5-amino-1-(5-phospho-D-ribosyl)imidazole-4-carboxylate [RHEA:13193]

Sub-pathway: 5-amino-1-(5-phospho-D-ribosyl)imidazole-4-carboxamide from 5-amino-1-(5-phospho-D-ribosyl)imidazole-4-carboxylate
Step 1 of 2: phosphoribosylaminoimidazolesuccinocarboxamide synthase (EC 6.3.2.6); phosphoribosylamine--glycine ligase (EC 6.3.4.13). Genes: purD (HDA30_001382, A0A7W7M3R6)
  5-amino-1-(5-phospho-D-ribosyl)imidazole-4-carboxylate + L-aspartate + ATP = (2S)-2-[5-amino-1-(5-phospho-beta-D-ribosyl)imidazole-4-carboxamido]succinate + ADP + phosphate + 2 H(+) [RHEA:22628]
  5-phospho-beta-D-ribosylamine + glycine + ATP = N(1)-(5-phospho-beta-D-ribosyl)glycinamide + ADP + phosphate + H(+) [RHEA:17453]

Sub-pathway: formate from 10-formyl-5,6,7,8-tetrahydrofolate
Step 1 of 1: formyltetrahydrofolate deformylase (EC 3.5.1.10). Genes: purU (HDA30_000077, A0A7W7DXJ5)
  (6R)-10-formyltetrahydrofolate + H2O = (6S)-5,6,7,8-tetrahydrofolate + formate + H(+) [RHEA:19833]
